Molybdopterin biosynthesis in Cercospora zeae-maydis SCOH1-5

Class: Cofactor biosynthesis. Proteins placed by automatic annotation (unreviewed entries).

Member: molybdopterin molybdotransferase (EC 2.10.1.1); molybdopterin adenylyltransferase (EC 2.7.7.75). Genes: CERZMDRAFT_100966 (A0A6A6F3E2)
  adenylyl-molybdopterin + molybdate = Mo-molybdopterin + AMP + H(+) [RHEA:35047]
  molybdopterin + ATP + H(+) = adenylyl-molybdopterin + diphosphate [RHEA:31331]
Member: molybdopterin-synthase adenylyltransferase (EC 2.7.7.80); molybdopterin synthase sulfurtransferase (EC 2.8.1.11). Genes: uba4 (CERZMDRAFT_53168, A0A6A6EYA7)
  [molybdopterin-synthase sulfur-carrier protein]-C-terminal Gly-Gly + ATP + H(+) = [molybdopterin-synthase sulfur-carrier protein]-C-terminal Gly-Gly-AMP + diphosphate [RHEA:43616]
  [molybdopterin-synthase sulfur-carrier protein]-C-terminal Gly-Gly-AMP + S-sulfanyl-L-cysteinyl-[cysteine desulfurase] + AH2 = [molybdopterin-synthase sulfur-carrier protein]-C-terminal-Gly-aminoethanethioate + L-cysteinyl-[cysteine desulfurase] + A + AMP + 2 H(+) [RHEA:48612]
Member: GTP 3',8-cyclase (EC 4.1.99.22). Genes: CERZMDRAFT_111419 (A0A6A6FHT2)
  GTP + AH2 + S-adenosyl-L-methionine = (8S)-3',8-cyclo-7,8-dihydroguanosine 5'-triphosphate + 5'-deoxyadenosine + L-methionine + A + H(+) [RHEA:49576]
Other members. Genes: CERZMDRAFT_90538 (A0A6A6FHP1), cnxG (CERZMDRAFT_109689, A0A6A6FQT4)
